IMP biosynthesis via de novo pathway in Photinus pyralis

Class: Purine metabolism. Proteins placed by automatic annotation (unreviewed entries).

Sub-pathway: 5-amino-1-(5-phospho-D-ribosyl)imidazole from N(2)-formyl-N(1)-(5-phospho-D-ribosyl)glycinamide
Step 1 of 2: phosphoribosylformylglycinamidine synthase (EC 6.3.5.3). Genes: PPYR_10580 (A0A5N4AGV0)
  N(2)-formyl-N(1)-(5-phospho-beta-D-ribosyl)glycinamide + L-glutamine + ATP + H2O = 2-formamido-N(1)-(5-O-phospho-beta-D-ribosyl)acetamidine + L-glutamate + ADP + phosphate + H(+) [RHEA:17129]
Step 2 of 2: phosphoribosylformylglycinamidine cyclo-ligase (EC 6.3.3.1); phosphoribosylamine--glycine ligase (EC 6.3.4.13); phosphoribosylglycinamide formyltransferase 1 (EC 2.1.2.2). Genes: PPYR_13352 (A0A5N4A8U0)
  2-formamido-N(1)-(5-O-phospho-beta-D-ribosyl)acetamidine + ATP = 5-amino-1-(5-phospho-beta-D-ribosyl)imidazole + ADP + phosphate + H(+) [RHEA:23032]
  5-phospho-beta-D-ribosylamine + glycine + ATP = N(1)-(5-phospho-beta-D-ribosyl)glycinamide + ADP + phosphate + H(+) [RHEA:17453]
  N(1)-(5-phospho-beta-D-ribosyl)glycinamide + (6R)-10-formyltetrahydrofolate = N(2)-formyl-N(1)-(5-phospho-beta-D-ribosyl)glycinamide + (6S)-5,6,7,8-tetrahydrofolate + H(+) [RHEA:15053]

Sub-pathway: 5-amino-1-(5-phospho-D-ribosyl)imidazole-4-carboxamide from 5-amino-1-(5-phospho-D-ribosyl)imidazole-4-carboxylate
Step 2 of 2: adenylosuccinate lyase (EC 4.3.2.2). Genes: PPYR_12610 (A0A5N4A6N4), PPYR_13155 (A0A5N4A897)
  N(6)-(1,2-dicarboxyethyl)-AMP = fumarate + AMP [RHEA:16853]
  (2S)-2-[5-amino-1-(5-phospho-beta-D-ribosyl)imidazole-4-carboxamido]succinate = 5-amino-1-(5-phospho-beta-D-ribosyl)imidazole-4-carboxamide + fumarate [RHEA:23920]

Sub-pathway: IMP from 5-formamido-1-(5-phospho-D-ribosyl)imidazole-4-carboxamide
Step 1 of 1: IMP cyclohydrolase (EC 3.5.4.10); phosphoribosylaminoimidazolecarboxamide formyltransferase (EC 2.1.2.3). Genes: PPYR_06167 (A0A5N4ASX6)
  IMP + H2O = 5-formamido-1-(5-phospho-D-ribosyl)imidazole-4-carboxamide [RHEA:18445]
  (6R)-10-formyltetrahydrofolate + 5-amino-1-(5-phospho-beta-D-ribosyl)imidazole-4-carboxamide = 5-formamido-1-(5-phospho-D-ribosyl)imidazole-4-carboxamide + (6S)-5,6,7,8-tetrahydrofolate [RHEA:22192]
  10-formyldihydrofolate + 5-amino-1-(5-phospho-beta-D-ribosyl)imidazole-4-carboxamide = 5-formamido-1-(5-phospho-D-ribosyl)imidazole-4-carboxamide + 7,8-dihydrofolate [RHEA:59144]

Sub-pathway: N(1)-(5-phospho-D-ribosyl)glycinamide from 5-phospho-alpha-D-ribose 1-diphosphate
Step 1 of 2: amidophosphoribosyltransferase (EC 2.4.2.14). Genes: PPYR_03533 (A0A5N4A330), PPYR_10414 (A0A5N4AGB8)
  5-phospho-beta-D-ribosylamine + L-glutamate + diphosphate = 5-phospho-alpha-D-ribose 1-diphosphate + L-glutamine + H2O [RHEA:14905]

Not placed at a step:
Other members. Genes: PPYR_10413 (A0A5N4AG75)
